# RNA processing > organelle machinery > pre-mRNA splicing > mitochondrial RNA splicing > group-II intron splicing > splicing factor (MISF74)

Organism: Eucalyptus grandis
Source: MapMan bin assignment (PLAZA 5.0)

Genes assigned to this bin (2):
- Eucgr.L01374
- LOC104456170 (pentatricopeptide repeat-containing protein At4g01400, mitochondrial)

Identifier: 16.11.4.2.1.12
Parent bin: RNA processing > organelle machinery > pre-mRNA splicing > mitochondrial RNA splicing > group-II intron splicing
